Nucleotide excision repair - Stutzerimonas zhaodongensis
KEGG pathway pzd03420
Organism: Stutzerimonas zhaodongensis (Prokaryotes > Bacteria > other Gammaproteobacteria > Stutzerimonas)
The steps and any description are KEGG's general ones. This genome's genes are matched to them by orthology.
Class: Genetic Information Processing > Replication and repair

## Genes
- mfd (KQ248_19395): transcription-repair coupling factor [K03723; EC 5.6.2.4]
- uvrA (KQ248_00715): excinuclease ABC subunit UvrA [K03701]
- KQ248_08260: excinuclease ABC subunit UvrA [K03701]
- uvrB (KQ248_18585): excinuclease ABC subunit B [K03702]
- uvrC (KQ248_15680): excinuclease ABC subunit UvrC [K03703]
- uvrD (KQ248_02830): DNA helicase II [K03657; EC 5.6.2.4]
- polA (KQ248_03390): DNA polymerase I [K02335; EC 2.7.7.7]
- ligB (KQ248_06720): NAD-dependent DNA ligase LigB [K01972; EC 6.5.1.2]
- ligA (KQ248_16660): NAD-dependent DNA ligase LigA [K01972; EC 6.5.1.2]
- KQ248_15820: ATP-dependent DNA helicase [K10844; EC 5.6.2.3]
